Fatty acid synthesis in Stoquefichus massiliensis AP9
Subsystem of AGORA2 Stoquefichus massiliensis AP9, a genome-scale metabolic model of Stoquefichus massiliensis AP9, version 2.01. It holds 106 reactions and 9 genes.

- H+ + Malonyl-[acyl-carrier protein] + Octanoyl-ACP (n-C8:0ACP) → 3-Oxodecanoyl-[acyl-carrier protein] + acyl carrier protein + CO2 in the cytosol. 3-oxoacyl-[acyl-carrier-protein] synthase (n-C10:0) (EC 2.3.1.41), encoded by g.208018.CDS.2568 and g.208018.CDS.2481.
- 3-Oxodecanoyl-[acyl-carrier protein] + H+ + NADPH ⇌ (R)-3-Hydroxydecanoyl-[acyl-carrier protein] + NADP+ in the cytosol. 3-oxoacyl-[acyl-carrier-protein] reductase (n-C10:0) (EC 1.1.1.100), encoded by g.208018.CDS.2053 or g.208018.CDS.812 or g.208018.CDS.2374 or g.208018.CDS.2441.
- (R)-3-Hydroxydecanoyl-[acyl-carrier protein] → H2O + trans-Dec-2-enoyl-[acyl-carrier protein] in the cytosol. 3-hydroxyacyl-[acyl-carrier-protein] dehydratase (n-C10:0) (EC 4.2.1.59), encoded by g.208018.CDS.2334.
- 10-methyl-undecanoyl-ACP + H+ + Malonyl-[acyl-carrier protein] → 12-methyl-3-oxo-tridecanoyl-ACP + acyl carrier protein + CO2 in the cytosol. 10-methyl-undecanoyl-ACPmalonyl-[acyl-carrier-protein] C-acyltransferase (decarboxylating) (EC 2.3.1.41), encoded by g.208018.CDS.2568 and g.208018.CDS.2481.
- 12-methyl-3-oxo-tridecanoyl-ACP + H+ + NADPH ⇌ 12-methyl-3-hydroxy-tridecanoyl-ACP + NADP+ in the cytosol. 12-methyl-3-oxo-tridecanoyl-ACPNADP+ oxidoreductase (EC 1.1.1.100), encoded by g.208018.CDS.812 or g.208018.CDS.2441 or g.208018.CDS.2374 or g.208018.CDS.2053.
- 12-methyl-3-hydroxy-tridecanoyl-ACP → 12-methyl-trans-tridec-2-enoyl-ACP + H2O in the cytosol. 12-methyl-3-hydroxy-tridecanoyl-ACP hydro-lyase (EC 4.2.1.59), encoded by g.208018.CDS.2334.
- Decanoyl-ACP (n-C10:0ACP) + H+ + Malonyl-[acyl-carrier protein] → 3-Oxododecanoyl-[acyl-carrier protein] + acyl carrier protein + CO2 in the cytosol. 3-oxoacyl-[acyl-carrier-protein] synthase (n-C12:0) (EC 2.3.1.41), encoded by g.208018.CDS.2568 and g.208018.CDS.2481.
- 3-Oxododecanoyl-[acyl-carrier protein] + H+ + NADPH ⇌ (R)-3-Hydroxydodecanoyl-[acyl-carrier protein] + NADP+ in the cytosol. 3-oxoacyl-[acyl-carrier-protein] reductase (n-C12:0) (EC 1.1.1.100), encoded by g.208018.CDS.2053 or g.208018.CDS.812 or g.208018.CDS.2374 or g.208018.CDS.2441.
- (R)-3-Hydroxydodecanoyl-[acyl-carrier protein] → H2O + trans-Dodec-2-enoyl-[acyl-carrier protein] in the cytosol. 3-hydroxyacyl-[acyl-carrier-protein] dehydratase (n-C12:0) (EC 4.2.1.59), encoded by g.208018.CDS.2334.
- cis-dec-3-enoyl-[acyl-carrier protein] (n-C10:1) + H+ + Malonyl-[acyl-carrier protein] → 3-oxo-cis-dodec-5-enoyl-[acyl-carrier protein] + acyl carrier protein + CO2 in the cytosol. 3-oxoacyl-[acyl-carrier-protein] synthase (n-C12:1) (EC 2.3.1.41), no gene assigned.
- 12-methyl-tridecanoyl-ACP + H+ + Malonyl-[acyl-carrier protein] → 14-methyl-3-oxo-pentadecanoyl-ACP + acyl carrier protein + CO2 in the cytosol. 12-methyl-tridecanoyl-ACPmalonyl-[acyl-carrier-protein] C-acyltransferase (decarboxylating) (EC 2.3.1.41), encoded by g.208018.CDS.2568 and g.208018.CDS.2481.
- 14-methyl-3-oxo-pentadecanoyl-ACP + H+ + NADPH ⇌ 14-methyl-3-hydroxy-pentadecanoyl-ACP + NADP+ in the cytosol. 14-methyl-3-oxo-pentadecanoyl-ACPNADP+ oxidoreductase (EC 1.1.1.100), encoded by g.208018.CDS.812 or g.208018.CDS.2441 or g.208018.CDS.2374 or g.208018.CDS.2053.
- 14-methyl-3-hydroxy-pentadecanoyl-ACP → 14-methyl-trans-pentadec-2-enoyl-ACP + H2O in the cytosol. 14-methyl-3-hydroxy-pentadecanoyl-ACP hydro-lyase (EC 4.2.1.59), encoded by g.208018.CDS.2334.
- Dodecanoyl-ACP (n-C12:0ACP) + H+ + Malonyl-[acyl-carrier protein] → 3-Oxotetradecanoyl-[acyl-carrier protein] + acyl carrier protein + CO2 in the cytosol. 3-oxoacyl-[acyl-carrier-protein] synthase (n-C14:0) (EC 2.3.1.41), encoded by g.208018.CDS.2568 and g.208018.CDS.2481.
- 3-Oxotetradecanoyl-[acyl-carrier protein] + H+ + NADPH ⇌ (R)-3-Hydroxytetradecanoyl-[acyl-carrier protein] + NADP+ in the cytosol. 3-oxoacyl-[acyl-carrier-protein] reductase (n-C14:0) (EC 1.1.1.100), encoded by g.208018.CDS.2053 or g.208018.CDS.2374 or g.208018.CDS.2441 or g.208018.CDS.812.
- (R)-3-Hydroxytetradecanoyl-[acyl-carrier protein] → H2O + trans-Tetradec-2-enoyl-[acyl-carrier protein] in the cytosol. 3-hydroxyacyl-[acyl-carrier-protein] dehydratase (n-C14:0) (EC 4.2.1.59), encoded by g.208018.CDS.2334.
- H+ + Malonyl-[acyl-carrier protein] + Myristoyl-ACP (n-C14:0ACP) → 3-Oxohexadecanoyl-[acyl-carrier protein] + acyl carrier protein + CO2 in the cytosol. 3-oxoacyl-[acyl-carrier-protein] synthase (n-C16:0) (EC 2.3.1.41), encoded by g.208018.CDS.2481 and g.208018.CDS.2568.
- 3-Oxohexadecanoyl-[acyl-carrier protein] + H+ + NADPH ⇌ R-3-hydroxypalmitoyl-[acyl-carrier protein] + NADP+ in the cytosol. 3-oxoacyl-[acyl-carrier-protein] reductase (n-C16:0) (EC 1.1.1.100), encoded by g.208018.CDS.812 or g.208018.CDS.2374 or g.208018.CDS.2441 or g.208018.CDS.2053.
- R-3-hydroxypalmitoyl-[acyl-carrier protein] → H2O + trans-Hexadec-2-enoyl-[acyl-carrier protein] in the cytosol. 3-hydroxyacyl-[acyl-carrier-protein] dehydratase (n-C16:0) (EC 4.2.1.59), encoded by g.208018.CDS.2334.
- H+ + Malonyl-[acyl-carrier protein] + cis-tetradec-7-enoyl-[acyl-carrier protein] (n-C14:1) → 3-oxo-cis-palm-9-eoyl-[acyl-carrier protein] + acyl carrier protein + CO2 in the cytosol. 3-oxoacyl-[acyl-carrier-protein] synthase (n-C16:1) (EC 2.3.1.41), no gene assigned.
- H+ + Malonyl-[acyl-carrier protein] + Palmitoyl-ACP (n-C16:0ACP) → 3-Oxooctadecanoyl-[acyl-carrier protein] + acyl carrier protein + CO2 in the cytosol. 3-oxoacyl-[acyl-carrier-protein] synthase (n-C18:0) (EC 2.3.1.41), encoded by g.208018.CDS.2481 and g.208018.CDS.2568.
- 3-Oxooctadecanoyl-[acyl-carrier protein] + H+ + NADPH ⇌ (R)-3-Hydroxyoctadecanoyl-[acyl-carrier protein] + NADP+ in the cytosol. 3-oxoacyl-[acyl-carrier-protein] reductase (n-C18:0) (EC 1.1.1.100), encoded by g.208018.CDS.2053 or g.208018.CDS.812 or g.208018.CDS.2374 or g.208018.CDS.2441.
- (R)-3-Hydroxyoctadecanoyl-[acyl-carrier protein] → H2O + trans-octadec-2-enoyl-[acyl-carrier protein] in the cytosol. 3-hydroxyacyl-[acyl-carrier-protein] dehydratase (n-C18:0) (EC 4.2.1.59), encoded by g.208018.CDS.2334.
- H+ + cis-hexadec-9-enoyl-[acyl-carrier protein] (n-C16:1) + Malonyl-[acyl-carrier protein] → 3-oxo-cis-vacc-11-enoyl-[acyl-carrier protein] + acyl carrier protein + CO2 in the cytosol. 3-oxoacyl-[acyl-carrier-protein] synthase (n-C18:1) (EC 2.3.1.41), no gene assigned.
- 2-methylpropionyl-ACP,isobutyryl-ACP + H+ + Malonyl-[acyl-carrier protein] → 4-methyl-3-oxo-pentanoyl-ACP + acyl carrier protein + CO2 in the cytosol. 2-methylpropionyl-ACPmalonyl-[acyl-carrier-protein] C-acyltransferase (decarboxylating) (EC 2.3.1.41), encoded by g.208018.CDS.2481 and g.208018.CDS.2568.
- 4-methyl-3-oxo-pentanoyl-ACP + H+ + NADPH ⇌ 4-methyl-3-hydroxy-pentanoyl-ACP + NADP+ in the cytosol. 4-methyl-3-oxo-pentanoyl-ACPNADP+ oxidoreductase (EC 1.1.1.100), encoded by g.208018.CDS.2374 or g.208018.CDS.2441 or g.208018.CDS.812 or g.208018.CDS.2053.
- 4-methyl-3-hydroxy-pentanoyl-ACP → 4-methyl-trans-pent-2-enoyl-ACP + H2O in the cytosol. 4-methyl-3-hydroxy-pentanoyl-ACP hydro-lyase (EC 4.2.1.59), encoded by g.208018.CDS.2334.
- 3-methylbutanoyl-ACP,isovaleryl-ACP + H+ + Malonyl-[acyl-carrier protein] → 5-methyl-3-oxo-hexanoyl-ACP + acyl carrier protein + CO2 in the cytosol. 3-methylbutanoyl-ACPmalonyl-[acyl-carrier-protein] C-acyltransferase (decarboxylating) (EC 2.3.1.41), encoded by g.208018.CDS.2481 and g.208018.CDS.2568.
- 5-methyl-3-oxo-hexanoyl-ACP + H+ + NADPH ⇌ 5-methyl-3-hydroxy-hexanoyl-ACP + NADP+ in the cytosol. 5-methyl-3-oxo-hexanoyl-ACPNADP+ oxidoreductase (EC 1.1.1.100), encoded by g.208018.CDS.2053 or g.208018.CDS.2374 or g.208018.CDS.2441 or g.208018.CDS.812.
- 5-methyl-3-hydroxy-hexanoyl-ACP → 5-methyl-trans-hex-2-enoyl-ACP + H2O in the cytosol. 5-methyl-3-hydroxy-hexanoyl-ACP hydro-lyase (EC 4.2.1.59), encoded by g.208018.CDS.2334.
- 5-methyl-trans-hex-2-enoyl-ACP + H+ + NADPH → 5-methyl-hexanoyl-ACP + NADP+ in the cytosol. 5mthex2eACP[c][e]:nad[c]P+ oxidoreductase (A-specific) (EC 1.3.1.10), no gene assigned.
- 5-methyl-hexanoyl-ACP + H+ + Malonyl-[acyl-carrier protein] → 7-methyl-3-oxo-octanoyl-ACP + acyl carrier protein + CO2 in the cytosol. 5-methyl-hexanoyl-ACPmalonyl-[acyl-carrier-protein] C-acyltransferase (decarboxylating) (EC 2.3.1.41), encoded by g.208018.CDS.2568 and g.208018.CDS.2481.
- 7-methyl-3-oxo-octanoyl-ACP + H+ + NADPH ⇌ 7-methyl-3-hydroxy-octanoyl-ACP + NADP+ in the cytosol. 7-methyl-3-oxo-octanoyl-ACPNADP+ oxidoreductase (EC 1.1.1.100), encoded by g.208018.CDS.2374 or g.208018.CDS.2441 or g.208018.CDS.812 or g.208018.CDS.2053.
- 7-methyl-3-hydroxy-octanoyl-ACP → 7-methyl-trans-oct-2-enoyl-ACP + H2O in the cytosol. 7-methyl-3-hydroxy-octanoyl-ACP hydro-lyase (EC 4.2.1.59), encoded by g.208018.CDS.2334.
- 7-methyl-trans-oct-2-enoyl-ACP + H+ + NADH → 7-methyl-octanoyl-ACP + NAD+ in the cytosol. 7-methyl-trans-oct-2-enoyl-ACPNAD+ oxidoreductase (A-specific) (EC 1.3.1.9), no gene assigned.
- 7-methyl-octanoyl-ACP + H+ + Malonyl-[acyl-carrier protein] → 9-methyl-3-oxo-decanoyl-ACP + acyl carrier protein + CO2 in the cytosol. 7-methyl-octanoyl-ACPmalonyl-[acyl-carrier-protein] C-acyltransferase (decarboxylating) (EC 2.3.1.41), encoded by g.208018.CDS.2481 and g.208018.CDS.2568.
- 9-methyl-3-oxo-decanoyl-ACP + H+ + NADPH ⇌ 9-methyl-3-hydroxy-decanoyl-ACP + NADP+ in the cytosol. 9-methyl-3-oxo-decanoyl-ACPNADP+ oxidoreductase (EC 1.1.1.100), encoded by g.208018.CDS.812 or g.208018.CDS.2374 or g.208018.CDS.2441 or g.208018.CDS.2053.
- 9-methyl-3-hydroxy-decanoyl-ACP → 9-methyl-trans-dec-2-enoyl-ACP + H2O in the cytosol. 9-methyl-3-hydroxy-decanoyl-ACP hydro-lyase (EC 4.2.1.59), encoded by g.208018.CDS.2334.
- 9-methyl-trans-dec-2-enoyl-ACP + H+ + NADH → 9-methyl-decanoyl-ACP + NAD+ in the cytosol. 9-methyl-trans-dec-2-enoyl-ACPNAD+ oxidoreductase (A-specific) (EC 1.3.1.9), no gene assigned.
- 9-methyl-decanoyl-ACP + H+ + Malonyl-[acyl-carrier protein] → 11-methyl-3-oxo-dodecanoyl-ACP + acyl carrier protein + CO2 in the cytosol. 9-methyl-decanoyl-ACPmalonyl-[acyl-carrier-protein] C-acyltransferase (decarboxylating) (EC 2.3.1.41), encoded by g.208018.CDS.2568 and g.208018.CDS.2481.
- 11-methyl-3-oxo-dodecanoyl-ACP + H+ + NADPH ⇌ 11-methyl-3-hydroxy-dodecanoyl-ACP + NADP+ in the cytosol. 11-methyl-3-oxo-dodecanoyl-ACPNADP+ oxidoreductase (EC 1.1.1.100), encoded by g.208018.CDS.2053 or g.208018.CDS.812 or g.208018.CDS.2441 or g.208018.CDS.2374.
- 11-methyl-3-hydroxy-dodecanoyl-ACP → 11-methyl-trans-dodec-2-enoyl-ACP + H2O in the cytosol. 11-methyl-3-hydroxy-dodecanoyl-ACP hydro-lyase (EC 4.2.1.59), encoded by g.208018.CDS.2334.
- 11-methyl-trans-dodec-2-enoyl-ACP + H+ + NADH → 11-methyl-dodecanoyl-ACP + NAD+ in the cytosol. 11-methyl-trans-dodec-2-enoyl-ACPNAD+ oxidoreductase (A-specific) (EC 1.3.1.9), no gene assigned.
- 11-methyl-dodecanoyl-ACP + H+ + Malonyl-[acyl-carrier protein] → 13-methyl-3-oxo-tetra-decanoyl-ACP + acyl carrier protein + CO2 in the cytosol. 11-methyl-dodecanoyl-ACPmalonyl-[acyl-carrier-protein] C-acyltransferase (decarboxylating) (EC 2.3.1.41), encoded by g.208018.CDS.2481 and g.208018.CDS.2568.
- 13-methyl-3-oxo-tetra-decanoyl-ACP + H+ + NADPH ⇌ 13-methyl-3-hydroxy-tetra-decanoyl-ACP + NADP+ in the cytosol. 13-methyl-3-oxo-tetra-decanoyl-ACPNADP+ oxidoreductase (EC 1.1.1.100), encoded by g.208018.CDS.812 or g.208018.CDS.2441 or g.208018.CDS.2374 or g.208018.CDS.2053.
- 13-methyl-3-hydroxy-tetra-decanoyl-ACP → 13-methyl-trans-tetra-dec-2-enoyl-ACP + H2O in the cytosol. 13-methyl-3-hydroxy-tetra-decanoyl-ACP hydro-lyase (EC 4.2.1.59), encoded by g.208018.CDS.2334.
- 13-methyl-trans-tetra-dec-2-enoyl-ACP + H+ + NADH → 13-methyl-tetra-decanoyl-ACP + NAD+ in the cytosol. 13-methyl-trans-tetra-dec-2-enoyl-ACPNAD+ oxidoreductase (A-specific) (EC 1.3.1.9), no gene assigned.
- 13-methyl-tetra-decanoyl-ACP + H+ + Malonyl-[acyl-carrier protein] → 15-methyl-3-oxo-hexa-decanoyl-ACP + acyl carrier protein + CO2 in the cytosol. 13-methyl-tetra-decanoyl-ACPmalonyl-[acyl-carrier-protein] C-acyltransferase (decarboxylating) (EC 2.3.1.41), encoded by g.208018.CDS.2481 and g.208018.CDS.2568.
- 15-methyl-3-oxo-hexa-decanoyl-ACP + H+ + NADPH ⇌ 15-methyl-3-hydroxy-hexa-decanoyl-ACP + NADP+ in the cytosol. 15-methyl-3-oxo-hexa-decanoyl-ACPNADP+ oxidoreductase (EC 1.1.1.100), encoded by g.208018.CDS.2053 or g.208018.CDS.2441 or g.208018.CDS.2374 or g.208018.CDS.812.
- 15-methyl-3-hydroxy-hexa-decanoyl-ACP → 15-methyl-trans-hexa-dec-2-enoyl-ACP + H2O in the cytosol. 15-methyl-3-hydroxy-hexa-decanoyl-ACP hydro-lyase (EC 4.2.1.59), encoded by g.208018.CDS.2334.
- 15-methyl-trans-hexa-dec-2-enoyl-ACP + H+ + NADH → 15-methyl-hexa-decanoyl-ACP + NAD+ in the cytosol. 15-methyl-trans-hexa-dec-2-enoyl-ACPNAD+ oxidoreductase (A-specific) (EC 1.3.1.9), no gene assigned.
- 2-methylbutanoyl-ACP,2-methylbutyryl-ACP + H+ + Malonyl-[acyl-carrier protein] → 4-methyl-3-oxo-hexanoyl-ACP + acyl carrier protein + CO2 in the cytosol. 4-methyl-3-oxo-hexanoyl-ACPmalonyl-[acyl-carrier-protein] C-acyltransferase (decarboxylating) (EC 2.3.1.41), encoded by g.208018.CDS.2568 and g.208018.CDS.2481.
- 4-methyl-3-oxo-hexanoyl-ACP + H+ + NADPH ⇌ 4-methyl-3-hydroxy-hexanoyl-ACP + NADP+ in the cytosol. 4-methyl-3-oxo-hexanoyl-ACPNADP+ oxidoreductase (EC 1.1.1.100), encoded by g.208018.CDS.812 or g.208018.CDS.2374 or g.208018.CDS.2441 or g.208018.CDS.2053.
- 4-methyl-3-hydroxy-hexanoyl-ACP → 4-methyl-trans-hex-2-enoyl-ACP + H2O in the cytosol. 4-methyl-3-hydroxy-hexanoyl-ACP hydro-lyase (EC 4.2.1.59), encoded by g.208018.CDS.2334.
- 4-methyl-trans-hex-2-enoyl-ACP + H+ + NADH → 4-methyl-hexanoyl-ACP + NAD+ in the cytosol. 4-methyl-trans-hex-2-enoyl-ACPNAD+ oxidoreductase (A-specific) (EC 1.3.1.9), no gene assigned.
- 4-methyl-hexanoyl-ACP + H+ + Malonyl-[acyl-carrier protein] → 6-methyl-3-oxo-octanoyl-ACP + acyl carrier protein + CO2 in the cytosol. 4-methyl-hexanoyl-ACPmalonyl-[acyl-carrier-protein] C-acyltransferase (decarboxylating) (EC 2.3.1.41), encoded by g.208018.CDS.2481 and g.208018.CDS.2568.
- 6-methyl-3-oxo-octanoyl-ACP + H+ + NADPH ⇌ 6-methyl-3-hydroxy-octanoyl-ACP + NADP+ in the cytosol. 6-methyl-3-oxo-octanoyl-ACPNADP+ oxidoreductase (EC 1.1.1.100), encoded by g.208018.CDS.2374 or g.208018.CDS.2441 or g.208018.CDS.812 or g.208018.CDS.2053.
- 6-methyl-3-hydroxy-octanoyl-ACP → 6-methyl-trans-oct-2-enoyl-ACP + H2O in the cytosol. 6-methyl-3-hydroxy-octanoyl-ACP hydro-lyase (EC 4.2.1.59), encoded by g.208018.CDS.2334.
- 6-methyl-trans-oct-2-enoyl-ACP + H+ + NADH → 6-methyl-octanoyl-ACP + NAD+ in the cytosol. 6-methyl-trans-oct-2-enoyl-ACPNAD+ oxidoreductase (A-specific) (EC 1.3.1.9), no gene assigned.
- 6-methyl-octanoyl-ACP + H+ + Malonyl-[acyl-carrier protein] → 8-methyl-3-oxo-decanoyl-ACP + acyl carrier protein + CO2 in the cytosol. 6-methyl-octanoyl-ACPmalonyl-[acyl-carrier-protein] C-acyltransferase (decarboxylating) (EC 2.3.1.41), encoded by g.208018.CDS.2481 and g.208018.CDS.2568.
- 8-methyl-3-oxo-decanoyl-ACP + H+ + NADPH ⇌ 8-methyl-3-hydroxy-decanoyl-ACP + NADP+ in the cytosol. 8-methyl-3-oxo-decanoyl-ACPNADP+ oxidoreductase (EC 1.1.1.100), encoded by g.208018.CDS.812 or g.208018.CDS.2374 or g.208018.CDS.2441 or g.208018.CDS.2053.
- 8-methyl-3-hydroxy-decanoyl-ACP → 8-methyl-trans-dec-2-enoyl-ACP + H2O in the cytosol. 8-methyl-3-hydroxy-decanoyl-ACP hydro-lyase (EC 4.2.1.59), encoded by g.208018.CDS.2334.
- 8-methyl-trans-dec-2-enoyl-ACP + H+ + NADH → 8-methyl-decanoyl-ACP + NAD+ in the cytosol. 8-methyl-trans-dec-2-enoyl-ACPNAD+ oxidoreductase (A-specific) (EC 1.3.1.9), no gene assigned.
- 8-methyl-decanoyl-ACP + H+ + Malonyl-[acyl-carrier protein] → 10-methyl-3-oxo-dodecanoyl-ACP + acyl carrier protein + CO2 in the cytosol. 8-methyl-decanoyl-ACPmalonyl-[acyl-carrier-protein] C-acyltransferase (decarboxylating) (EC 2.3.1.41), encoded by g.208018.CDS.2481 and g.208018.CDS.2568.
- 10-methyl-3-oxo-dodecanoyl-ACP + H+ + NADPH ⇌ 10-methyl-3-hydroxy-dodecanoyl-ACP + NADP+ in the cytosol. 10-methyl-3-oxo-dodecanoyl-ACPNADP+ oxidoreductase (EC 1.1.1.100), encoded by g.208018.CDS.2374 or g.208018.CDS.2441 or g.208018.CDS.812 or g.208018.CDS.2053.
- 10-methyl-3-hydroxy-dodecanoyl-ACP → 10-methyl-trans-dodec-2-enoyl-ACP + H2O in the cytosol. 10-methyl-3-hydroxy-dodecanoyl-ACP hydro-lyase (EC 4.2.1.59), encoded by g.208018.CDS.2334.
- 10-methyl-trans-dodec-2-enoyl-ACP + H+ + NADH → 10-methyl-dodecanoyl-ACP + NAD+ in the cytosol. 10-methyl-trans-dodec-2-enoyl-ACPNAD+ oxidoreductase (A-specific) (EC 1.3.1.9), no gene assigned.
- 10-methyl-dodecanoyl-ACP + H+ + Malonyl-[acyl-carrier protein] → 12-methyl-3-oxo-tetra-decanoyl-ACP + acyl carrier protein + CO2 in the cytosol. 10-methyl-dodecanoyl-ACPmalonyl-[acyl-carrier-protein] C-acyltransferase (decarboxylating) (EC 2.3.1.41), encoded by g.208018.CDS.2568 and g.208018.CDS.2481.
- 12-methyl-3-oxo-tetra-decanoyl-ACP + H+ + NADPH ⇌ 12-methyl-3-hydroxy-tetra-decanoyl-ACP + NADP+ in the cytosol. 12-methyl-3-oxo-tetra-decanoyl-ACPNADP+ oxidoreductase (EC 1.1.1.100), encoded by g.208018.CDS.2053 or g.208018.CDS.812 or g.208018.CDS.2441 or g.208018.CDS.2374.
- 12-methyl-3-hydroxy-tetra-decanoyl-ACP → 12-methyl-trans-tetra-dec-2-enoyl-ACP + H2O in the cytosol. 12-methyl-3-hydroxy-tetra-decanoyl-ACP hydro-lyase (EC 4.2.1.59), encoded by g.208018.CDS.2334.
- 12-methyl-trans-tetra-dec-2-enoyl-ACP + H+ + NADH → 12-methyl-tetra-decanoyl-ACP + NAD+ in the cytosol. 12-methyl-trans-tetra-dec-2-enoyl-ACPNAD+ oxidoreductase (A-specific) (EC 1.3.1.9), no gene assigned.
- 12-methyl-tetra-decanoyl-ACP + H+ + Malonyl-[acyl-carrier protein] → 14-methyl-3-oxo-hexa-decanoyl-ACP + acyl carrier protein + CO2 in the cytosol. 12-methyl-tetra-decanoyl-ACPmalonyl-[acyl-carrier-protein] C-acyltransferase (decarboxylating) (EC 2.3.1.41), encoded by g.208018.CDS.2568 and g.208018.CDS.2481.
- 14-methyl-3-oxo-hexa-decanoyl-ACP + H+ + NADPH ⇌ 14-methyl-3-hydroxy-hexa-decanoyl-ACP + NADP+ in the cytosol. 14-methyl-3-oxo-hexa-decanoyl-ACPNADP+ oxidoreductase (EC 1.1.1.100), encoded by g.208018.CDS.2441 or g.208018.CDS.2374 or g.208018.CDS.812 or g.208018.CDS.2053.
- 14-methyl-3-hydroxy-hexa-decanoyl-ACP → 14-methyl-trans-hexa-dec-2-enoyl-ACP + H2O in the cytosol. 14-methyl-3-hydroxy-hexa-decanoyl-ACP hydro-lyase (EC 4.2.1.59), encoded by g.208018.CDS.2334.
- 14-methyl-trans-hexa-dec-2-enoyl-ACP + H+ + NADH → 14-methyl-hexa-decanoyl-ACP + NAD+ in the cytosol. 14-methyl-trans-hexa-dec-2-enoyl-ACPNAD+ oxidoreductase (A-specific) (EC 1.3.1.9), no gene assigned.
- 4-methyl-pentanoyl-ACP + H+ + Malonyl-[acyl-carrier protein] → 6-methyl-3-oxo-heptanoyl-ACP + acyl carrier protein + CO2 in the cytosol. 4-methyl-pentanoyl-ACPmalonyl-[acyl-carrier-protein] C-acyltransferase (decarboxylating) (EC 2.3.1.41), encoded by g.208018.CDS.2481 and g.208018.CDS.2568.
- 6-methyl-3-oxo-heptanoyl-ACP + H+ + NADPH ⇌ 6-methyl-3-hydroxy-heptanoyl-ACP + NADP+ in the cytosol. 6-methyl-3-oxo-heptanoyl-ACPNADP+ oxidoreductase (EC 1.1.1.100), encoded by g.208018.CDS.812 or g.208018.CDS.2441 or g.208018.CDS.2374 or g.208018.CDS.2053.
- 6-methyl-3-hydroxy-heptanoyl-ACP → 6-methyl-trans-hept-2-enoyl-ACP + H2O in the cytosol. 6-methyl-3-hydroxy-heptanoyl-ACP hydro-lyase (EC 4.2.1.59), encoded by g.208018.CDS.2334.
- Butyryl-ACP (n-C4:0ACP) + H+ + Malonyl-[acyl-carrier protein] → 3-Oxohexanoyl-[acyl-carrier protein] + acyl carrier protein + CO2 in the cytosol. 3-oxoacyl-[acyl-carrier-protein] synthase (n-C6:0) (EC 2.3.1.41), encoded by g.208018.CDS.2568 and g.208018.CDS.2481.
- 3-Oxohexanoyl-[acyl-carrier protein] + H+ + NADPH ⇌ (R)-3-Hydroxyhexanoyl-[acyl-carrier protein] + NADP+ in the cytosol. 3-oxoacyl-[acyl-carrier-protein] reductase (n-C6:0) (EC 1.1.1.100), encoded by g.208018.CDS.2053 or g.208018.CDS.812 or g.208018.CDS.2374 or g.208018.CDS.2441.
- (R)-3-Hydroxyhexanoyl-[acyl-carrier protein] → H2O + trans-Hex-2-enoyl-[acyl-carrier protein] in the cytosol. 3-hydroxyacyl-[acyl-carrier-protein] dehydratase (n-C6:0) (EC 4.2.1.59), encoded by g.208018.CDS.2334.
- 6-methyl-heptanoyl-ACP + H+ + Malonyl-[acyl-carrier protein] → 8-methyl-3-oxo-nonanoyl-ACP + acyl carrier protein + CO2 in the cytosol. 6-methyl-heptanoyl-ACPmalonyl-[acyl-carrier-protein] C-acyltransferase (decarboxylating) (EC 2.3.1.41), encoded by g.208018.CDS.2481 and g.208018.CDS.2568.
- 8-methyl-3-oxo-nonanoyl-ACP + H+ + NADPH ⇌ 8-methyl-3-hydroxy-nonanoyl-ACP + NADP+ in the cytosol. 8-methyl-3-oxo-nonanoyl-ACPNADP+ oxidoreductase (EC 1.1.1.100), encoded by g.208018.CDS.2053 or g.208018.CDS.2441 or g.208018.CDS.2374 or g.208018.CDS.812.
- 8-methyl-3-hydroxy-nonanoyl-ACP → 8-methyl-trans-non-2-enoyl-ACP + H2O in the cytosol. 8-methyl-3-hydroxy-nonanoyl-ACP hydro-lyase (EC 4.2.1.59), encoded by g.208018.CDS.2334.
- H+ + Hexanoyl-ACP (n-C6:0ACP) + Malonyl-[acyl-carrier protein] → 3-Oxooctanoyl-[acyl-carrier protein] + acyl carrier protein + CO2 in the cytosol. 3-oxoacyl-[acyl-carrier-protein] synthase (n-C8:0) (EC 2.3.1.41), encoded by g.208018.CDS.2568 and g.208018.CDS.2481.
- 3-Oxooctanoyl-[acyl-carrier protein] + H+ + NADPH ⇌ (R)-3-Hydroxyoctanoyl-[acyl-carrier protein] + NADP+ in the cytosol. 3-oxoacyl-[acyl-carrier-protein] reductase (n-C8:0) (EC 1.1.1.100), encoded by g.208018.CDS.2441 or g.208018.CDS.2374 or g.208018.CDS.812 or g.208018.CDS.2053.
- (R)-3-Hydroxyoctanoyl-[acyl-carrier protein] → H2O + trans-Oct-2-enoyl-[acyl-carrier protein] in the cytosol. 3-hydroxyacyl-[acyl-carrier-protein] dehydratase (n-C8:0) (EC 4.2.1.59), encoded by g.208018.CDS.2334.
- 8-methyl-nonanoyl-ACP + H+ + Malonyl-[acyl-carrier protein] → 10-methyl-3-oxo-undecanoyl-ACP + acyl carrier protein + CO2 in the cytosol. 8-methyl-nonanoyl-ACPmalonyl-[acyl-carrier-protein] C-acyltransferase (decarboxylating) (EC 2.3.1.41), encoded by g.208018.CDS.2481 and g.208018.CDS.2568.
- 10-methyl-3-oxo-undecanoyl-ACP + H+ + NADPH ⇌ 10-methyl-3-hydroxy-undecanoyl-ACP + NADP+ in the cytosol. 10-methyl-3-oxo-undecanoyl-ACPNADP+ oxidoreductase (EC 1.1.1.100), encoded by g.208018.CDS.2441 or g.208018.CDS.2374 or g.208018.CDS.812 or g.208018.CDS.2053.
- 10-methyl-3-hydroxy-undecanoyl-ACP → 10-methyl-trans-undec-2-enoyl-ACP + H2O in the cytosol. 10-methyl-3-hydroxy-undecanoyl-ACP hydro-lyase (EC 4.2.1.59), encoded by g.208018.CDS.2334.
- H+ + NADH + trans-3-cis-5-dodecenoyl-[acyl-carrier protein] → cis-dodec-5-enoyl-[acyl-carrier protein] (n-C12:1) + NAD+ in the cytosol. enoyl-[acyl-carrier-protein] reductase (NADH) (n-C12:1) (EC 1.3.1.9), no gene assigned.
- cis-dodec-5-enoyl-[acyl-carrier protein] (n-C12:1) + H+ + Malonyl-[acyl-carrier protein] → 3-oxo-cis-myristol-7-eoyl-[acyl-carrier protein] + acyl carrier protein + CO2 in the cytosol. 3-oxoacyl-[acyl-carrier-protein] synthase (n-C14:1) (EC 2.3.1.41), no gene assigned.
- ATP + CoA + tetradecanoate (n-C14:0) ⇌ AMP + Diphosphate + Tetradecanoyl-CoA (n-C14:0CoA) in the cytosol. fatty-acid--CoA ligase (tetradecanoate), encoded by g.208018.CDS.2429 or g.208018.CDS.1922.
- ATP + CoA + Hexadecanoate (n-C16:0) → AMP + Palmitoyl-CoA (n-C16:0CoA) + Diphosphate in the cytosol. C160 Fatty Acid Activation (EC 6.2.1.3), encoded by g.208018.CDS.1922 or g.208018.CDS.2429.
- ATP + CoA + Hexadecenoate (n-C16:1) ⇌ AMP + Hexadecenoyl-CoA (n-C16:1CoA) + Diphosphate in the cytosol. Fatty-Acid- Coenzyme A Ligase (Hexadecenoate), encoded by g.208018.CDS.1922 or g.208018.CDS.2429.
- ATP + CoA + octadecanoate (n-C18:0) → AMP + Diphosphate + Stearoyl-CoA (n-C18:0CoA) in the cytosol. C180 Fatty Acid Activation (EC 6.2.1.3), encoded by g.208018.CDS.2429 or g.208018.CDS.1922.
- ATP + CoA + octadecenoate (n-C18:1) → AMP + Octadecenoyl-CoA (n-C18:1CoA) + Diphosphate in the cytosol. C181 Fatty Acid Activation (EC 6.2.1.3), encoded by g.208018.CDS.1922 or g.208018.CDS.2429.
- ATP + CoA + Fatty acid (Anteiso-C15:0) ⇌ fa4coa,Anteiso-C15:0 CoA Anteisopentadecanoyl-CoA + AMP + Diphosphate in the cytosol. fatty-acid--CoA ligase (ANTEISO15) (EC 6.2.1.3), encoded by g.208018.CDS.2429 or g.208018.CDS.1922.
- ATP + CoA + Fatty acid (Anteiso-C17:0) ⇌ fa12coa,Anteiso-C17:0 CoA Anteisoheptadecanoyl-CoA + AMP + Diphosphate in the cytosol. fatty-acid--CoA ligase (ANTEISO17) (EC 6.2.1.3), encoded by g.208018.CDS.1922 or g.208018.CDS.2429.
- ATP + CoA + Fatty acid (Iso-C14:0) ⇌ AMP + fa1coa,Iso-C14:0 CoA Isotetradecanoyl-CoA + Diphosphate in the cytosol. fatty-acid--CoA ligase (ISO14) (EC 6.2.1.3), encoded by g.208018.CDS.1922 or g.208018.CDS.2429.
- ATP + CoA + Fatty acid (Iso-C15:0) ⇌ AMP + fa3coa,Iso-C15:0 CoA Isopentadecanoyl-CoA + Diphosphate in the cytosol. fatty-acid--CoA ligase (ISO15) (EC 6.2.1.3), encoded by g.208018.CDS.2429 or g.208018.CDS.1922.
- ATP + CoA + Fatty acid (iso-C16:0) ⇌ AMP + fa6coa,Iso-C16:0 CoA Isohexadecanoyl-CoA + Diphosphate in the cytosol. fatty-acid--CoA ligase (ISO16) (EC 6.2.1.3), encoded by g.208018.CDS.2429 or g.208018.CDS.1922.
- ATP + CoA + Fatty acid (Iso-C17:0) ⇌ AMP + fa11coa, Iso-C17:0 CoA Isoheptadecanoyl-CoA + Diphosphate in the cytosol. fatty-acid--CoA ligase (ISO17) (EC 6.2.1.3), encoded by g.208018.CDS.2429 or g.208018.CDS.1922.
- Acetyl-ACP + H+ + Malonyl-[acyl-carrier protein] → acyl carrier protein + Acetoacetyl-ACP + CO2 in the cytosol. beta-ketoacyl-ACP synthase (EC 2.3.1.41), encoded by g.208018.CDS.2568 and g.208018.CDS.2481.
- Acetoacetyl-ACP + H+ + NADPH ⇌ (3R)-3-Hydroxyacyl-[acyl-carrier protein] + NADP+ in the cytosol. 3-oxoacyl-[acyl-carrier-protein] reductase (n-C4:0) (EC 1.1.1.100), encoded by g.208018.CDS.2053 or g.208018.CDS.2441 or g.208018.CDS.2374 or g.208018.CDS.812.
- (3R)-3-Hydroxyacyl-[acyl-carrier protein] → But-2-enoyl-[acyl-carrier protein] + H2O in the cytosol. 3-hydroxyacyl-[acyl-carrier-protein] dehydratase (n-C4:0) (EC 4.2.1.59), encoded by g.208018.CDS.2334.

Genes: g.208018.CDS.2334, g.208018.CDS.2053, g.208018.CDS.812, g.208018.CDS.2374, g.208018.CDS.2441, g.208018.CDS.2568, g.208018.CDS.2481, g.208018.CDS.2429, g.208018.CDS.1922